Organism: Geobacter metallireducens GS-15, genome GCF_000012925.1 (Thermodesulfobacteriota); 5 of 11 orthologous groups of one pathway present.

- Gdh, Glucose 1-dehydrogenase (COG1063; EC 1.1.1.47): GMET_RS11255 (WP_011365990.1, 340 aa)
  (1) D-glucose + NADP(+) = D-glucono-1,5-lactone + NADPH + H(+). (2) D-glucose + NAD(+) = D-glucono-1,5-lactone + NADH + H(+)
- Gnl, Gluconolactonase (COG3386; EC 3.1.1.17): GMET_RS12330 (WP_004512451.1, 390 aa)
  D-glucono-1,5-lactone + H2O = D-gluconate + H(+)
- CutA, Glyceraldehyde dehydrogenase large chain (COG1529; EC 1.2.99.8): GMET_RS04190 (WP_004512981.1, 724 aa), GMET_RS10765 (WP_004513069.1, 768 aa), GMET_RS17495 (WP_004513646.1, 746 aa)
  D-glyceraldehyde + A + H2O = (R)-glycerate + AH2 + H(+)
- CutB, Glyceraldehyde dehydrogenase medium chain (COG1319; EC 1.2.99.8): GMET_RS10755 (WP_004513071.1, 289 aa)
  D-glyceraldehyde + A + H2O = (R)-glycerate + AH2 + H(+)
- CutC, Glyceraldehyde dehydrogenase small chain (COG2080; EC 1.2.99.8): GMET_RS04195 (WP_004512982.1, 154 aa), GMET_RS10760 (WP_004513070.1, 171 aa), GMET_RS17500 (WP_004513647.1, 153 aa)
  D-glyceraldehyde + A + H2O = (R)-glycerate + AH2 + H(+)
Not found in this genome: Gld (COG2303), GntK (COG3265), GntF (COG1070), Gad (COG4948), GckA (COG2379), GarK (COG1929)

Pathway or system: Non-phosphorylated Entner-Doudoroff pathway.
